Organism: Alicycliphilus denitrificans K601. Proteins placed by automatic annotation (unreviewed entries).

Sub-pathway: 1-deoxy-D-xylulose 5-phosphate from D-glyceraldehyde 3-phosphate and pyruvate
Step 1 of 1: 1-deoxy-D-xylulose-5-phosphate synthase (EC 2.2.1.7). Genes: dxs (Alide2_3771, F4GEZ2)
  D-glyceraldehyde 3-phosphate + pyruvate + H(+) = 1-deoxy-D-xylulose 5-phosphate + CO2 [RHEA:12605]

Pathway: 1-deoxy-D-xylulose 5-phosphate biosynthesis (metabolic intermediate biosynthesis) in Alicycliphilus denitrificans K601.
